Organism: Vaccinium macrocarpon
Source: MapMan bin assignment (PLAZA 5.0)

ER (ERQC) machinery (22):
vmacro00614, vmacro01557, vmacro03690, vmacro08401, vmacro08751, vmacro15121, vmacro15832, vmacro15977, vmacro16768, vmacro16772, vmacro16858, vmacro16953, vmacro18409, vmacro18914, vmacro19047, vmacro19102, vmacro19358, vmacro19572, vmacro19736, vmacro19883, vmacro20042, vmacro20300

Ribosome-associated chaperone activities (6):
vmacro09396, vmacro10389, vmacro17608, vmacro02331, vmacro10388, vmacro06450

Mitochondrial Hsp70 chaperone system (9):
vmacro22312, vmacro15260, vmacro13646, vmacro09692, vmacro19597, vmacro22309, vmacro04673, vmacro23358, vmacro04693

Plastidial Hsp70 chaperone system (3):
vmacro07631, vmacro16889, vmacro12527

Cytosolic Hsp70 chaperone system (18):
vmacro20283, vmacro16316, vmacro20137, vmacro02943, vmacro20176, vmacro22744, vmacro12345, vmacro09858, vmacro02080, vmacro22745, vmacro04435, vmacro20282, vmacro01224, vmacro04436, vmacro00879, vmacro06723, vmacro00880, vmacro03086

Hsp90 chaperone system (13):
vmacro01507, vmacro02461, vmacro04362, vmacro06613, vmacro06625, vmacro07560, vmacro09621, vmacro09808, vmacro10466, vmacro11615, vmacro12100, vmacro13858, vmacro13977

Hsp60 chaperone system (12):
vmacro18782 vmacro16983 vmacro14414 vmacro03525 vmacro17102 vmacro00409 vmacro08999 vmacro02731 vmacro21078 vmacro08105 vmacro09828 vmacro15496

SmallHsp holdase chaperone activities (18):
vmacro03015, vmacro20795, vmacro14570, vmacro14569, vmacro14566, vmacro06431, vmacro14567, vmacro17257, vmacro10199, vmacro01412, vmacro14568, vmacro09751, vmacro14571, vmacro01411, vmacro15068, vmacro06798, vmacro22724, vmacro18991

MapMan bin: Protein homeostasis > protein quality control
Identifier: 19.1
Parent bin: Protein homeostasis
Child terms with annotated genes: Protein homeostasis > protein quality control > ER Quality Control (ERQC) machinery (22); Protein homeostasis > protein quality control > ribosome-associated chaperone activities (6); Protein homeostasis > protein quality control > mitochondrial Hsp70 chaperone system (9); Protein homeostasis > protein quality control > plastidial Hsp70 chaperone system (3); Protein homeostasis > protein quality control > cytosolic  Hsp70 chaperone system (18); Protein homeostasis > protein quality control > Hsp90 chaperone system (13); Protein homeostasis > protein quality control > Hsp60 chaperone system (12); Protein homeostasis > protein quality control > smallHsp holdase chaperone activities (18)
